Pathway: beta-Alanine metabolism - Sphingobium fuliginis KK22
KEGG pathway sbar00410
Organism: Sphingobium fuliginis KK22 (Prokaryotes > Bacteria > Alphaproteobacteria > Sphingobium)
Derived from the reference map by orthology, which does not show that the pathway is active here.
Class: Metabolism > Metabolism of other amino acids

## Reactions
* Propenoyl-CoA <=> 3-Hydroxypropionyl-CoA. 3-Hydroxypropionyl-CoA <=> Propenoyl-CoA + H2O (R03045, EC 4.2.1.17). Catalysed by enoyl-CoA hydratase: H5V43_06790; 3-hydroxyacyl-CoA dehydrogenase / enoyl-CoA hydratase / 3-hydroxybutyryl-CoA epimerase: H5V43_06820.
* 3-Oxopropanoate => Acetyl-CoA. 3-Oxopropanoate + CoA + NAD+ <=> Acetyl-CoA + CO2 + NADH + H+ (R00705, EC 1.2.1.18, 1.2.1.27). Catalysed by malonate-semialdehyde dehydrogenase (acetylating) / methylmalonate-semialdehyde dehydrogenase: H5V43_16650.
* 3-Oxopropanoate => Acetyl-CoA. 3-Oxopropanoate + CoA + NADP+ <=> Acetyl-CoA + CO2 + NADPH + H+ (R00706, EC 1.2.1.18). Catalysed by malonate-semialdehyde dehydrogenase (acetylating) / methylmalonate-semialdehyde dehydrogenase: H5V43_16650.
* beta-Alanine => Pantothenate. ATP + (R)-Pantoate + beta-Alanine <=> AMP + Diphosphate + Pantothenate (R02473, EC 6.3.2.1). Catalysed by pantoate--beta-alanine ligase: H5V43_13785.
* 3-Aminopropanal => beta-Alanine. 3-Aminopropanal + NAD+ + H2O <=> beta-Alanine + NADH + H+ (R00904, EC 1.2.1.3). Catalysed by aldehyde dehydrogenase (NAD+): H5V43_03545, H5V43_06460, H5V43_11055, H5V43_18880.
* 4-Aminobutyraldehyde => 4-Aminobutanoate. 4-Aminobutyraldehyde + NAD+ + H2O <=> 4-Aminobutanoate + NADH + H+ (R02549, EC 1.2.1.3). Catalysed by aldehyde dehydrogenase (NAD+): H5V43_03545, H5V43_06460, H5V43_11055, H5V43_18880.
